One subsystem of EMBL GEMs Aneurinibacillus migulanus DSM 2895, a genome-scale metabolic model of Aneurinibacillus migulanus DSM 2895: 3 reactions and 3 genes.
The model file names no subsystems; reactions are grouped by the subsystem or pathway that their identifiers have in BiGG, VMH, KEGG or MetaCyc, so a group may be only a fragment of its pathway.

reaction | equation | compartment | EC | gene rule | PMID
Glycerate kinase | ATP + (R)-Glycerate -> 3-Phospho-D-glycerate + ADP + H+ | cytosol | 2.7.1.31 | AF333_RS13195 [WP_043063976_1] | -
Glycolate dehydrogenase (NAD) | Glyoxylate + H+ + Nicotinamide adenine dinucleotide - reduced -> Glycolate + Nicotinamide adenine dinucleotide | cytosol | 1.1.1.79 | AF333_RS16355 [WP_043063406_1] or AF333_RS00120 [WP_043063930_1] | -
Glycolate dehydrogenase (NADP) | Glyoxylate + H+ + Nicotinamide adenine dinucleotide phosphate - reduced -> Glycolate + Nicotinamide adenine dinucleotide phosphate | cytosol | 1.1.1.79 | AF333_RS16355 [WP_043063406_1] | -

Subsystem: Glyoxylate Metabolism